Organism: Hydrocarboniphaga daqingensis. Proteins placed by automatic annotation (unreviewed entries).

Sub-pathway: 5-aminolevulinate from L-glutamyl-tRNA(Glu)
Step 1 of 2: glutamyl-tRNA reductase (EC 1.2.1.70). Genes: hemA (SAMN04488068_0123, A0A1M5JR55)
  (S)-4-amino-5-oxopentanoate + tRNA(Glu) + NADP(+) = L-glutamyl-tRNA(Glu) + NADPH + H(+) [RHEA:12344]
Step 2 of 2: glutamate-1-semialdehyde 2,1-aminomutase (EC 5.4.3.8). Genes: hemL (SAMN04488068_0939, A0A1M5LJ74)
  (S)-4-amino-5-oxopentanoate = 5-aminolevulinate [RHEA:14265]

Sub-pathway: coproporphyrinogen-III from 5-aminolevulinate
Step 1 of 4: porphobilinogen synthase (EC 4.2.1.24). Genes: SAMN04488068_1040 (A0A1M5LQM4)
  2 5-aminolevulinate = porphobilinogen + 2 H2O + H(+) [RHEA:24064]
Step 2 of 4: hydroxymethylbilane synthase (EC 2.5.1.61). Genes: hemC (SAMN04488068_0957, A0A1M5LKP7)
  4 porphobilinogen + H2O = hydroxymethylbilane + 4 NH4(+) [RHEA:13185]
Step 4 of 4: uroporphyrinogen decarboxylase (EC 4.1.1.37). Genes: hemE (SAMN04488068_0971, A0A1M5LL26)
  uroporphyrinogen III + 4 H(+) = coproporphyrinogen III + 4 CO2 [RHEA:19865]

Sub-pathway: protoporphyrinogen-IX from coproporphyrinogen-III (AdoMet route)
Step 1 of 1: coproporphyrinogen dehydrogenase (EC 1.3.98.3). Genes: SAMN04488068_2217 (A0A1M5PP31)
  coproporphyrinogen III + 2 S-adenosyl-L-methionine = protoporphyrinogen IX + 2 5'-deoxyadenosine + 2 L-methionine + 2 CO2 [RHEA:15425]

Sub-pathway: protoporphyrinogen-IX from coproporphyrinogen-III (O2 route)
Step 1 of 1: coproporphyrinogen oxidase (EC 1.3.3.3). Genes: hemF (SAMN04488068_0899, A0A1M5LH99)
  coproporphyrinogen III + O2 + 2 H(+) = protoporphyrinogen IX + 2 CO2 + 2 H2O [RHEA:18257]

Sub-pathway: protoporphyrin-IX from protoporphyrinogen-IX
Step 1 of 1. Genes: SAMN04488068_1351 (A0A1M5MMK1)
  protoporphyrinogen IX + 3 A = protoporphyrin IX + 3 AH2 [RHEA:62000]

Pathway: protoporphyrin-IX biosynthesis (porphyrin-containing compound metabolism) in Hydrocarboniphaga daqingensis.
